Organism: Canis familiaris

Inferred computationally, by protein orthology, from the curated human pathway; names of forms and residue numbers follow that pathway's proteins.

Steps in order:

Reaction 1: Binding of PIK3 regulatory alpha subunit to GRB2:GAB1
Equation: GRB2:GAB1 + PIK3R1 -> GRB2:GAB1:PIK3R1
Takes place in: cytosol
Where:
  GRB2:GAB1 = complex of GAB1, GRB2-1
  GRB2:GAB1:PIK3R1 = complex of GRB2:GAB1, PIK3R1
PMID: 11606067
Follows, from another pathway: Binding of GRB2 to GAB1
Leads to: step 5, step 2
Leads on, in another pathway, to: Activated FGFR3:p-FRS2:p-PPTN11 binds GRB2:GAB1:PI3KR1; Activated FGFR4:p-FRS2 binds GRB2:GAB1:PIK3R1; Activated FGFR2:p-FRS2:p-PPTN11 binds GRB2:GAB1:PI3KR1; Activated FGFR4:p-FRS2:p-PPTN11 binds GRB2:GAB1:PI3KR1; Activated FGFR3:p-FRS2 binds GRB2:GAB1:PIK3R1; Activated FGFR2:p-FRS2 binds GRB2:GAB1:PIK3R1

Reaction 2: Activated FGFR1:p-FRS2:p-PPTN11 binds GRB2:GAB1:PI3KR1
Equation: Activated FGFR1:p-FRS2:p-PTPN11 [plasma membrane] + GRB2:GAB1:PIK3R1 [cytosol] -> Activated FGFR:p-FRS2:p-PTPN11:GRB2:GAB1:PIK3R1 [plasma membrane]
Where:
  Activated FGFR1:p-FRS2:p-PTPN11 = complex of p-Y542,Y580-PTPN11, Activated FGFR1:p-FRS2
  p-Y542,Y580-PTPN11: with O4'-phospho-L-tyrosine at 542, O4'-phospho-L-tyrosine at 580
  Activated FGFR1:p-FRS2 = complex of p-6Y-FRS2(1-508), Activated FGFR1
  p-6Y-FRS2(1-508): with O4'-phospho-L-tyrosine at 436, O4'-phospho-L-tyrosine at 196, O4'-phospho-L-tyrosine at 306, O4'-phospho-L-tyrosine at 349, O4'-phospho-L-tyrosine at 392, O4'-phospho-L-tyrosine at 471
  Activated FGFR1 = any of Activated FGFR1b homodimer, Activated FGFR1c homodimer, Activated FGFR1c bound to FGF23:Klotho
  Activated FGFR1b homodimer = complex of p-8Y-FGFR1b dimer, HS, 2 FGFR1b-binding FGFs
  p-8Y-FGFR1b dimer = complex of 2 p-8Y-FGFR1b (FGFR1)
  p-8Y-FGFR1b (FGFR1): with O4'-phospho-L-tyrosine at 463, O4'-phospho-L-tyrosine at 583, O4'-phospho-L-tyrosine at 585, O4'-phospho-L-tyrosine at 653, O4'-phospho-L-tyrosine at 654, O4'-phospho-L-tyrosine at 730, O4'-phospho-L-tyrosine at 766, O4'-phospho-L-tyrosine at 776
  HS = heparan sulfate
  FGFR1b-binding FGFs = any of FGF1, FGF2(143-288) homologue A0A8I3NHF3, FGF3, FGF10, FGF22
  Activated FGFR1c homodimer = complex of 2 FGFR1c-binding FGFs, HS, 2 p-8Y-FGFR1c (FGFR1)
  FGFR1c-binding FGFs = any of FGF1, FGF2(143-288) homologue A0A8I3NHF3, FGF4, FGF5-1, FGF6, FGF8-1, FGF9, FGF17-1, FGF20, GalNAc-T178-FGF23(25-251)
  GalNAc-T178-FGF23(25-251): with O-(N-acetylamino)galactosyl-L-threonine at 178
  p-8Y-FGFR1c (FGFR1): with O4'-phospho-L-tyrosine at 463, O4'-phospho-L-tyrosine at 583, O4'-phospho-L-tyrosine at 585, O4'-phospho-L-tyrosine at 653, O4'-phospho-L-tyrosine at 654, O4'-phospho-L-tyrosine at 730, O4'-phospho-L-tyrosine at 766, O4'-phospho-L-tyrosine at 776
  Activated FGFR1c bound to FGF23:Klotho = complex of 2 Klotho bound to FGF23, HS, 2 p-8Y-FGFR1c (FGFR1)
  Klotho bound to FGF23 = complex of Klotho homodimer, FGF23(25-251)
  Klotho homodimer = complex of 2 Klotho
  Klotho = any of Membrane-bound Klotho homodimer, Secreted Klotho homodimer
  Membrane-bound Klotho homodimer = complex of 2 KL-1
  Secreted Klotho homodimer = complex of 2 KL-2
  Activated FGFR:p-FRS2:p-PTPN11:GRB2:GAB1:PIK3R1 = complex of Activated FGFR1:p-FRS2:p-PTPN11, GRB2:GAB1:PIK3R1
PMID: 9632781, 11353842, 9299490, 9045692
Leads to: step 3

Reaction 3: Activated FGFR1:p-FRS2:p-PPTN11:GRB2:GAB1:PIK3R1 binds PIK3CA
Equation: PIK3CA [cytosol] + Activated FGFR:p-FRS2:p-PTPN11:GRB2:GAB1:PIK3R1 [plasma membrane] -> Activated FGFR1:p-FRS2:p-PTPN11:GRB2:GAB1:PI3K [plasma membrane]
Where:
  Activated FGFR1:p-FRS2:p-PTPN11:GRB2:GAB1:PI3K = complex of PIK3CA, Activated FGFR:p-FRS2:p-PTPN11:GRB2:GAB1:PIK3R1
PMID: 11353842, 15863030, 11606067, 10648629, 19805105, 21827948
Leads to: step 4
Leads on, in another pathway, to: PI3K phosphorylates PIP2 to PIP3

Reaction 4: FGFR1- and PTPN11- associated PI3K phosphorylates PIP2 to PIP3
Equation: ATP [cytosol] + PIP2 [plasma membrane] -> PIP3 [plasma membrane] + ADP [cytosol]
Catalysed by: Activated FGFR1:p-FRS2:p-PTPN11:GRB2:GAB1:PI3K [plasma membrane], 1-phosphatidylinositol-4,5-bisphosphate 3-kinase activity (EC 2.7.1.153)
Where:
  PIP2 = 1-phosphatidyl-1D-myo-inositol 4,5-bisphosphate(5-)
  PIP3 = 1-phosphatidyl-1D-myo-inositol 3,4,5-trisphosphate(7-)
PMID: 11353842, 15863030

Reaction 5: Activated FGFR1:p-FRS2 binds GRB2:GAB1:PIK3R1
Equation: GRB2:GAB1:PIK3R1 [cytosol] + Activated FGFR1:p-FRS2 [plasma membrane] -> Activated FGFR1:p-FRS2:GRB2:GAB1:PIK3R1 [plasma membrane]
Where:
  Activated FGFR1:p-FRS2:GRB2:GAB1:PIK3R1 = complex of GRB2:GAB1:PIK3R1, Activated FGFR1:p-FRS2
PMID: 9182757, 9632781, 11353842, 14534538
Follows, from another pathway: Activated FGFR1 phosphorylates FRS2
Leads to: step 6

Reaction 6: Activated FGFR1:p-FRS2:GRB2:GAB1:PI3KR1 binds PIK3CA
Equation: PIK3CA [cytosol] + Activated FGFR1:p-FRS2:GRB2:GAB1:PIK3R1 [plasma membrane] -> Activated FGFR1:p-FRS2:GRB2:GAB1:PI3K [plasma membrane]
Where:
  Activated FGFR1:p-FRS2:GRB2:GAB1:PI3K = complex of PIK3CA, Activated FGFR1:p-FRS2:GRB2:GAB1:PIK3R1
PMID: 11353842, 15863030, 11606067, 10648629, 19805105, 21827948
Leads to: step 7
Leads on, in another pathway, to: PI3K phosphorylates PIP2 to PIP3

Reaction 7: FGFR1-associated PI3K phosphorylates PIP2 to PIP3
Equation: ATP [cytosol] + PIP2 [plasma membrane] -> PIP3 [plasma membrane] + ADP [cytosol]
Catalysed by: Activated FGFR1:p-FRS2:GRB2:GAB1:PI3K [plasma membrane], 1-phosphatidylinositol-4,5-bisphosphate 3-kinase activity (EC 2.7.1.153)
PMID: 11353842

Members (21): A0A8I3NHF3, FGF1, FGF10, FGF17, FGF20, FGF22, FGF23, FGF3, FGF4, FGF5, FGF6, FGF8, FGF9, FGFR1, FRS2, GAB1, GRB2, KL, PIK3CA, PIK3R1, PTPN11

These steps make up the pathway: PI-3K cascade:FGFR1
Reactome R-CFA-5654689

Part of: Downstream signaling of activated FGFR1

PMID: 10918587, 11057895, 15863030, 12558974, 12089343